Lysine biosynthesis - Faecalibacterium wellingii
KEGG pathway fah00300
Organism: Faecalibacterium wellingii (Prokaryotes > Bacteria > Clostridia > Faecalibacterium)
Genes are placed on KEGG's reference pathway by orthology. The organism may not use every step.
Only part of this genome's gene assignments is listed here.
Class: Metabolism > Amino acid metabolism

[Lysine biosynthesis, DAP aminotransferase pathway, aspartate => lysine (module M00527, complete in this genome)]
1. L-Aspartate => 4-Phospho-L-aspartate. ATP + L-Aspartate <=> ADP + 4-Phospho-L-aspartate (R00480, EC 2.7.2.4). Catalysed by aspartate kinase: MTP37_08655.
2. 4-Phospho-L-aspartate => L-Aspartate 4-semialdehyde. L-Aspartate 4-semialdehyde + Orthophosphate + NADP+ <=> 4-Phospho-L-aspartate + NADPH + H+ (R02291, EC 1.2.1.11). Catalysed by aspartate-semialdehyde dehydrogenase: asd (MTP37_07045).
3. L-Aspartate 4-semialdehyde => (2S,4S)-4-Hydroxy-2,3,4,5-tetrahydrodipicolinate. L-Aspartate 4-semialdehyde + Pyruvate <=> (2S,4S)-4-Hydroxy-2,3,4,5-tetrahydrodipicolinate + H2O (R10147, EC 4.3.3.7). Catalysed by 4-hydroxy-tetrahydrodipicolinate synthase: dapA (MTP37_07050).
4. (2S,4S)-4-Hydroxy-2,3,4,5-tetrahydrodipicolinate => 2,3,4,5-Tetrahydrodipicolinate. 2,3,4,5-Tetrahydrodipicolinate + NAD+ + H2O <=> (2S,4S)-4-Hydroxy-2,3,4,5-tetrahydrodipicolinate + NADH + H+ (R04198, EC 1.17.1.8). Catalysed by 4-hydroxy-tetrahydrodipicolinate reductase: dapB (MTP37_07055). Alternatively: 2,3,4,5-Tetrahydrodipicolinate + NADP+ + H2O <=> (2S,4S)-4-Hydroxy-2,3,4,5-tetrahydrodipicolinate + NADPH + H+ (R04199, EC 1.17.1.8). Catalysed by 4-hydroxy-tetrahydrodipicolinate reductase: dapB.
5. 2,3,4,5-Tetrahydrodipicolinate <=> LL-2,6-Diaminoheptanedioate. Reaction R07613.
6. LL-2,6-Diaminoheptanedioate <=> meso-2,6-Diaminoheptanedioate (R02735, EC 5.1.1.7). Catalysed by diaminopimelate epimerase: dapF (MTP37_09200).
7. meso-2,6-Diaminoheptanedioate => L-Lysine. Reaction R00451.

[Further reactions]
N-Succinyl-2-L-amino-6-oxoheptanedioate <=> N-Succinyl-LL-2,6-diaminoheptanedioate. N-Succinyl-LL-2,6-diaminoheptanedioate + 2-Oxoglutarate <=> N-Succinyl-2-L-amino-6-oxoheptanedioate + L-Glutamate (R04475, EC 2.6.1.17). Catalysed by acetylornithine/N-succinyldiaminopimelate aminotransferase: MTP37_00470.
meso-2,6-Diaminoheptanedioate => UDP-N-acetylmuramoyl-L-alanyl-gamma-D-glutamyl-meso-2,6-diaminopimelate. ATP + UDP-N-acetylmuramoyl-L-alanyl-D-glutamate + meso-2,6-Diaminoheptanedioate <=> ADP + Orthophosphate + UDP-N-acetylmuramoyl-L-alanyl-gamma-D-glutamyl-meso-2,6-diaminopimelate (R02788, EC 6.3.2.13). Catalysed by UDP-N-acetylmuramoyl-L-alanyl-D-glutamate--2,6-diaminopimelate ligase: MTP37_11340.

[Modules complete in this genome]
Lysine biosynthesis, DAP aminotransferase pathway, aspartate => lysine (M00527)
